Target: Dock5
Organism: Rattus norvegicus (translated from human by orthology)
Identifier: A0A8I5ZK89

Regulation collected from pathway and interaction resources:
1. Runx1 regulates transcription of Dock5 [PAZAR, ReMap, DoRothEA confidence B; PMID 20019798]
2. Binding partners, no direction known: Crk [HINT, IntAct; PMID 33961781, 35044719]; Elmo1 [HINT, Lit-BM-17; PMID 21930703, 33961781, 34290093, 26186194]